Organism: Plantibacter flavus. Proteins placed by automatic annotation (unreviewed entries).

Sub-pathway: GDP-L-fucose from GDP-alpha-D-mannose
Step 2 of 2: GDP-L-fucose synthase (EC 1.1.1.271). Genes: fcl (EDD42_2522, A0A3N2C4I5)
  GDP-beta-L-fucose + NADP(+) = GDP-4-dehydro-alpha-D-rhamnose + NADPH + H(+) [RHEA:18885]

Pathway: GDP-L-fucose biosynthesis via de novo pathway (nucleotide-sugar biosynthesis) in Plantibacter flavus.
